Organism: Marinobacter fuscus. Proteins placed by automatic annotation (unreviewed entries).

Sub-pathway: (R)-lactate from methylglyoxal
Step 2 of 2: hydroxyacylglutathione hydrolase (EC 3.1.2.6). Genes: gloB (C7H09_17205, A0A2T1K3P2)
  an S-(2-hydroxyacyl)glutathione + H2O = a 2-hydroxy carboxylate + glutathione + H(+) [RHEA:21864]

Not placed at a step:
Other members. Genes: gloA (C7H09_09680, A0A2T1KAB8)

Pathway: methylglyoxal degradation (secondary metabolite metabolism) in Marinobacter fuscus.
